Iron-sulfur cluster biosynthesis in Pedobacter heparinus DSM 2366

Class: Cofactor biosynthesis. Proteins placed by automatic annotation (unreviewed entries).

Member: cysteine desulfurase (EC 2.8.1.7). Genes: iscS (Phep_1563, C6XTZ0)
  (sulfur carrier)-H + L-cysteine = (sulfur carrier)-SH + L-alanine [RHEA:43892]
